# Redox homeostasis > ascorbate-based redox regulation > glutathione reductase (GR)

Organism: Helianthus annuus
Source: MapMan bin assignment (PLAZA 5.0)

Genes assigned to this bin (3):
- HanXRQChr11g0342801
- HanXRQChr01g0022211
- HanXRQChr10g0281451

Identifier: 10.5.4
Parent bin: Redox homeostasis > ascorbate-based redox regulation
